# Dorso-ventral axis formation - Cyprinodon variegatus (sheepshead minnow)
KEGG pathway cvg04320
Organism: Cyprinodon variegatus (sheepshead minnow) (Eukaryotes > Animals > Fishes > other Teleostei)
Genes are placed on KEGG's reference pathway by orthology. The organism may not use every step.
Class: Organismal Systems > Development and regeneration

Interactions and regulation (reference wiring, genes placed by orthology):
  Key: -> activation, -| inhibition, => induced expression, =| repressed expression, --- binding, -+- dissociation, ..> indirect effect, -/- lost interaction, ... state change.
  egfra/107098892 [EGFR] -> grb2b
  sos2/107082681 [SOS] --- grb2b
  kras/zgc:55558 --- grb2b
  kras/zgc:55558 -> braf
  braf phosphorylates map2k1
  map2k1 phosphorylates mapk1/107101186 [ERK]
  mapk1/107101186 [ERK] phosphorylates ets1
  mapk1/107101186 [ERK] -| etv6/etv7

Genes:
  spire1b (107090142): spire [K02098]
  spire1a (107092483): spire [K02098]
  spire2 (107099708): spire [K02098]
  piwil2 (107087861): aubergine [K02156]
  notch1 (107088976): Notch 1 [K02599]
  107098104: Notch 1 [K02599]
  cpeb4b (107084207): cytoplasmic polyadenylation element-binding protein [K02602]
  107086066: cytoplasmic polyadenylation element-binding protein [K02602]
  cpeb1 (107086548): cytoplasmic polyadenylation element-binding protein [K02602]
  cpeb3 (107088675): cytoplasmic polyadenylation element-binding protein [K02602]
  cpeb2 (107104307): cytoplasmic polyadenylation element-binding protein [K02602]
  ets1 (107083483): protein C-ets-1 isoform X1 [K02678]
  107082681: son of sevenless [K03099]
  sos2 (107097178): son of sevenless homolog 2 [K03099]
  etv6 (107096102): transcription factor ETV6 [K03211]
  etv7 (107101201): transcription factor ETV7-like [K03211]
  egfra (107081719): epidermal growth factor receptor [K04361; EC 2.7.10.1]
  107098892: melanoma receptor tyrosine-protein kinase-like [K04361; EC 2.7.10.1]
  grb2b (107093104): growth factor receptor-bound protein 2 [K04364]
  braf (107098826): serine/threonine-protein kinase B-raf [K04365; EC 2.7.11.1]
  map2k1 (107102008): dual specificity mitogen-activated protein kinase kinase 1 [K04368; EC 2.7.12.2]
  mapk1 (107095925): mitogen-activated protein kinase 1 [K04371; EC 2.7.11.24]
  107101186: mitogen-activated protein kinase 1-like [K04371; EC 2.7.11.24]
  zgc:55558 (107095138): GTPase HRas-like [K07827]
  kras (107104069): GTPase KRas isoform X1 [K07827]
  notch2 (107089721): Notch 2 [K20994]
  notch3 (107083079): Notch 3 [K20995]
